Organism: Ruegeria pomeroyi DSS-3. Proteins placed by automatic annotation (unreviewed entries).

Sub-pathway: isocitrate from oxaloacetate
Step 1 of 2: citrate synthase (unknown stereospecificity) (EC 2.3.3.16); citrate (Si)-synthase (EC 2.3.3.1). Genes: gltA (SPO2157, Q5LRH1)
  oxaloacetate + acetyl-CoA + H2O = citrate + CoA + H(+) [RHEA:16845]
Step 2 of 2: aconitate hydratase (EC 4.2.1.3); 2-methylisocitrate dehydratase (EC 4.2.1.99). Genes: acnA (SPO2312, Q5LR20)
  citrate = D-threo-isocitrate [RHEA:10336]
  (2S,3R)-3-hydroxybutane-1,2,3-tricarboxylate = 2-methyl-cis-aconitate + H2O [RHEA:17941]

Sub-pathway: succinate from succinyl-CoA (ligase route)
Step 1 of 1: succinate--CoA ligase (ADP-forming) (EC 6.2.1.5); succinate--CoA ligase (GDP-forming) (EC 6.2.1.4). Genes: sucD (SPO1569, Q5LT45), sucD (SPO0346, Q5LXC5)
  succinate + ATP + CoA = succinyl-CoA + ADP + phosphate [RHEA:17661]
  GTP + succinate + CoA = succinyl-CoA + GDP + phosphate [RHEA:22120]
Step 1 of 1: succinate--CoA ligase (ADP-forming) (EC 6.2.1.5); succinate--CoA ligase (GDP-forming) (EC 6.2.1.4); malate--CoA ligase (EC 6.2.1.9). Genes: sucC (SPO1568, Q5LT46), sucC (SPO0347, Q5LXC4)
  succinate + ATP + CoA = succinyl-CoA + ADP + phosphate [RHEA:17661]
  GTP + succinate + CoA = succinyl-CoA + GDP + phosphate [RHEA:22120]
  (S)-malate + ATP + CoA = (S)-malyl-CoA + ADP + phosphate [RHEA:26193]

Sub-pathway: fumarate from succinate (eukaryal route)
Step 1 of 1: succinate dehydrogenase (EC 1.3.5.1). Genes: sdhB (SPO0361, Q5LXE7), sdhA (SPO0360, Q5LXE8)
  a quinone + succinate = fumarate + a quinol [RHEA:40523]

Sub-pathway: (S)-malate from fumarate
Step 1 of 1: fumarate hydratase (EC 4.2.1.2). Genes: fumC (SPO1905, Q5LS64)
  (S)-malate = fumarate + H2O [RHEA:12460]

Not placed at a step:
Other members. Genes: sdhD (SPO0359, Q5LXE9)

Pathway: tricarboxylic acid cycle (carbohydrate metabolism) in Ruegeria pomeroyi DSS-3.
